MapMan bin: Protein homeostasis > ubiquitin-proteasome system > ubiquitin-fold protein deconjugation > ubiquitin deconjugation
Species: Carica papaya
Database: MapMan bin assignment (PLAZA 5.0)
Identifier: 19.2.3.1
Parent bin: Protein homeostasis > ubiquitin-proteasome system > ubiquitin-fold protein deconjugation
Child terms with annotated genes: Protein homeostasis > ubiquitin-proteasome system > ubiquitin-fold protein deconjugation > ubiquitin deconjugation > UBP deubiquitinase activities (21); Protein homeostasis > ubiquitin-proteasome system > ubiquitin-fold protein deconjugation > ubiquitin deconjugation > OTU deubiquitinase activities (13); Protein homeostasis > ubiquitin-proteasome system > ubiquitin-fold protein deconjugation > ubiquitin deconjugation > UCH deubiquitinase activities (2)

Protein homeostasis > ubiquitin-proteasome system > ubiquitin-fold protein deconjugation > ubiquitin deconjugation > UBP deubiquitinase activities (21):
Cpa.g.c36900.1, Cpa.g.sc103.30, Cpa.g.sc103.33, Cpa.g.sc103.36, Cpa.g.sc103.37, Cpa.g.sc104.6, Cpa.g.sc131.36, Cpa.g.sc131.37, Cpa.g.sc148.35, Cpa.g.sc197.14, Cpa.g.sc213.7, Cpa.g.sc277.16, Cpa.g.sc37.94, Cpa.g.sc42.62, Cpa.g.sc42.63, Cpa.g.sc46.148, Cpa.g.sc72.50, Cpa.g.sc77.102, Cpa.g.sc77.86, Cpa.g.sc85.1, Cpa.g.sc92.64

Protein homeostasis > ubiquitin-proteasome system > ubiquitin-fold protein deconjugation > ubiquitin deconjugation > OTU deubiquitinase activities (13):
- Cpa.g.sc38.82
- Cpa.g.sc5.260
- Cpa.g.sc53.104
- Cpa.g.sc55.118
- Cpa.g.sc56.106
- Cpa.g.sc609.1
- Cpa.g.sc65.16
- Cpa.g.sc70.35
- Cpa.g.sc720.3
- Cpa.g.sc8.296
- Cpa.g.sc85.117
- Cpa.g.sc9.185
- Cpa.g.sc97.3

Protein homeostasis > ubiquitin-proteasome system > ubiquitin-fold protein deconjugation > ubiquitin deconjugation > UCH deubiquitinase activities (2):
Cpa.g.sc108.25, Cpa.g.sc89.37
